A KEGG organism pathway
Organism: Rhodococcus pyridinivorans SB3094 (Prokaryotes > Bacteria > Actinomycetota > Rhodococcus)
The steps and any description are KEGG's general ones. This genome's genes are matched to them by orthology.

[Reaction sequence 1]
(1) UDP => dUDP. dUDP + Thioredoxin disulfide + H2O <=> Thioredoxin + UDP (R02018, EC 1.17.4.1). Catalysed by ribonucleoside-diphosphate reductase alpha chain: Y013_06985, Y013_10300, Y013_14420; ribonucleoside-diphosphate reductase beta chain: Y013_06980, Y013_16615.
(2) dUDP <=> dUTP. ATP + dUDP <=> ADP + dUTP (R02331, EC 2.7.4.6). Catalysed by nucleoside-diphosphate kinase: Y013_00785.
(3) dUTP => dUMP. dUTP + H2O <=> dUMP + Diphosphate (R02100, EC 3.6.1.23). Catalysed by dUTP diphosphatase: Y013_01865.
(4) dUMP => dTMP. dUMP + 5,10-Methylenetetrahydrofolate <=> Dihydrofolate + dTMP (R02101, EC 2.1.1.45). Catalysed by thymidylate synthase: Y013_21075. Alternatively: 5,10-Methylenetetrahydrofolate + dUMP + NADPH + H+ <=> Tetrahydrofolate + dTMP + NADP+ (R06613, EC 2.1.1.148). Catalysed by thymidylate synthase (FAD): thyX (Y013_01420).
(5) dTMP => dTDP. ATP + dTMP <=> ADP + dTDP (R02094, EC 2.7.4.9). Catalysed by dTMP kinase: Y013_07595.
(6) dTDP <=> dTTP. ATP + dTDP <=> ADP + dTTP (R02093, EC 2.7.4.6). Catalysed by nucleoside-diphosphate kinase: Y013_00785.

[Reaction sequence 2]
(1) UMP <=> UDP. ATP + UMP <=> ADP + UDP (R00158, EC 2.7.4.22). Catalysed by uridylate kinase: Y013_01125.
(2) UDP <=> UTP. ATP + UDP <=> ADP + UTP (R00156, EC 2.7.4.6). Catalysed by nucleoside-diphosphate kinase: Y013_00785.
(3) UTP => CTP. ATP + UTP + Ammonia <=> ADP + Orthophosphate + CTP (R00571, EC 6.3.4.2). Catalysed by CTP synthase: Y013_04625. Alternatively: ATP + UTP + L-Glutamine + H2O <=> ADP + Orthophosphate + CTP + L-Glutamate (R00573, EC 6.3.4.2). Catalysed by CTP synthase: Y013_04625.
(4) CTP <=> CDP. ATP + CDP <=> ADP + CTP (R00570, EC 2.7.4.6). Catalysed by nucleoside-diphosphate kinase: Y013_00785.

[Reaction sequence 3]
(1) ADP => dADP. dADP + Thioredoxin disulfide + H2O <=> Thioredoxin + ADP (R02017, EC 1.17.4.1). Catalysed by ribonucleoside-diphosphate reductase alpha chain: Y013_06985, Y013_10300, Y013_14420; ribonucleoside-diphosphate reductase beta chain: Y013_06980, Y013_16615.
(2) dADP => dATP. ATP + dADP <=> ADP + dATP (R01137, EC 2.7.4.6). Catalysed by nucleoside-diphosphate kinase: Y013_00785.
(3) New starting compound: GDP => dGDP. dGDP + Thioredoxin disulfide + H2O <=> GDP + Thioredoxin (R02019, EC 1.17.4.1). Catalysed by ribonucleoside-diphosphate reductase alpha chain: Y013_06985, Y013_10300, Y013_14420; ribonucleoside-diphosphate reductase beta chain: Y013_06980, Y013_16615.
(4) dGDP => dGTP. ATP + dGDP <=> ADP + dGTP (R01857, EC 2.7.4.6). Catalysed by nucleoside-diphosphate kinase: Y013_00785.
(5) New starting compound: CDP => dCDP. dCDP + Thioredoxin disulfide + H2O <=> Thioredoxin + CDP (R02024, EC 1.17.4.1). Catalysed by ribonucleoside-diphosphate reductase alpha chain: Y013_06985, Y013_10300, Y013_14420; ribonucleoside-diphosphate reductase beta chain: Y013_06980, Y013_16615.
(6) dCDP <=> dCTP. ATP + dCDP <=> ADP + dCTP (R02326, EC 2.7.4.6). Catalysed by nucleoside-diphosphate kinase: Y013_00785.
(7) New starting compound: UDP => dUDP. Reaction R02018 (Y013_06985, Y013_10300, Y013_14420, Y013_06980, Y013_16615), as in step 1 of reaction sequence 1.
(8) dUDP <=> dUTP. Reaction R02331 (Y013_00785), as in step 2 of reaction sequence 1.

[Reaction sequence 4]
(1) L-Glutamine => Carbamoyl phosphate. 2 ATP + L-Glutamine + HCO3- + H2O <=> 2 ADP + Orthophosphate + L-Glutamate + Carbamoyl phosphate (R00575, EC 6.3.5.5). Catalysed by carbamoyl-phosphate synthase large subunit: Y013_02395; carbamoyl-phosphate synthase small subunit: Y013_02390.
(2) Carbamoyl phosphate => N-Carbamoyl-L-aspartate. Carbamoyl phosphate + L-Aspartate <=> Orthophosphate + N-Carbamoyl-L-aspartate (R01397, EC 2.1.3.2). Catalysed by aspartate carbamoyltransferase catalytic subunit: Y013_02370.
(3) N-Carbamoyl-L-aspartate <=> (S)-Dihydroorotate. (S)-Dihydroorotate + H2O <=> N-Carbamoyl-L-aspartate (R01993, EC 3.5.2.3). Catalysed by dihydroorotase: pyrC (Y013_02375).
(4) (S)-Dihydroorotate <=> Orotate. (S)-Dihydroorotate + Quinone <=> Orotate + Hydroquinone (R01868, EC 1.3.5.2). Catalysed by dihydroorotate dehydrogenase: Y013_02925.
(5) Orotate + 5-Phospho-alpha-D-ribose 1-diphosphate <=> Orotidine 5'-phosphate. Orotidine 5'-phosphate + Diphosphate <=> Orotate + 5-Phospho-alpha-D-ribose 1-diphosphate (R01870, EC 2.4.2.10). Catalysed by orotate phosphoribosyltransferase: Y013_10650, Y013_14770.
(6) Orotidine 5'-phosphate => UMP. Orotidine 5'-phosphate <=> UMP + CO2 (R00965, EC 4.1.1.23). Catalysed by orotidine-5'-phosphate decarboxylase: Y013_02400.

[Further reactions]
  3-Ureidopropionate => beta-Alanine. 3-Ureidopropionate + H2O <=> beta-Alanine + CO2 + Ammonia (R00905, EC 3.5.1.6). Catalysed by beta-ureidopropionase / N-carbamoyl-L-amino-acid hydrolase: Y013_00675.
  (R)-3-Ureidoisobutyrate => (R)-3-Amino-2-methylpropanoate. (R)-3-Ureidoisobutyrate + H2O <=> (R)-3-Amino-2-methylpropanoate + CO2 + Ammonia (R04666, EC 3.5.1.6). Catalysed by beta-ureidopropionase / N-carbamoyl-L-amino-acid hydrolase: Y013_00675.
  Uracil => UMP. UMP + Diphosphate <=> Uracil + 5-Phospho-alpha-D-ribose 1-diphosphate (R00966, EC 2.4.2.9). Catalysed by uracil phosphoribosyltransferase: Y013_07965; pyrimidine operon attenuation protein / uracil phosphoribosyltransferase: Y013_02365.
  UMP => Uridine. UMP + H2O <=> Uridine + Orthophosphate (R00963, EC 3.1.3.5). Catalysed by 5'-nucleotidase: Y013_03635, Y013_17750; 5'-nucleotidase: Y013_03740; 5'/3'-nucleotidase: Y013_09680.
  Uracil <=> Pseudouridine 5'-phosphate. Uracil + D-Ribose 5-phosphate <=> Pseudouridine 5'-phosphate + H2O (R01055, EC 4.2.1.70). Catalysed by pseudouridylate synthase: Y013_24160.
  Uridine <=> Uracil. Uridine + Orthophosphate <=> Uracil + alpha-D-Ribose 1-phosphate (R01876, EC 2.4.2.2). Catalysed by purine/pyrimidine-nucleoside phosphorylase: Y013_03515.
  dUMP => dUDP. ATP + dUMP <=> ADP + dUDP (R02098, EC 2.7.4.9). Catalysed by dTMP kinase: Y013_07595.
  dUMP => Deoxyuridine. dUMP + H2O <=> Deoxyuridine + Orthophosphate (R02102, EC 3.1.3.5). Catalysed by 5'-nucleotidase: Y013_03635, Y013_17750; 5'-nucleotidase: Y013_03740; 5'/3'-nucleotidase: Y013_09680.
  Deoxyuridine <=> Uracil. Deoxyuridine + Orthophosphate <=> Uracil + 2-Deoxy-D-ribose 1-phosphate (R02484, EC 2.4.2.4). Catalysed by thymidine phosphorylase: Y013_08000.
  dTMP => Thymidine. dTMP + H2O <=> Thymidine + Orthophosphate (R01569, EC 3.1.3.5). Catalysed by 5'-nucleotidase: Y013_03635, Y013_17750; 5'-nucleotidase: Y013_03740; 5'/3'-nucleotidase: Y013_09680.
  Thymidine <=> Thymine + 2-Deoxy-D-ribose 1-phosphate. Thymidine + Orthophosphate <=> Thymine + 2-Deoxy-D-ribose 1-phosphate (R01570, EC 2.4.2.2, 2.4.2.4). Catalysed by thymidine phosphorylase: Y013_08000; purine/pyrimidine-nucleoside phosphorylase: Y013_03515.
  dTTP => dTMP. dTTP + H2O <=> dTMP + Diphosphate (R11323, EC 3.6.1.9, 3.6.1.-). Catalysed by nucleoside triphosphate diphosphatase: Y013_21630; nucleoside triphosphate pyrophosphatase: Y013_07770.
  UTP => UMP. UTP + H2O <=> UMP + Diphosphate (R00662, EC 3.6.1.9, 3.6.1.-). Catalysed by nucleoside triphosphate diphosphatase: Y013_21630; nucleoside triphosphate pyrophosphatase: Y013_07770.
  CTP => CMP. CTP + H2O <=> CMP + Diphosphate (R00515, EC 3.6.1.9, 3.6.1.-). Catalysed by nucleoside triphosphate diphosphatase: Y013_21630; nucleoside triphosphate pyrophosphatase: Y013_07770.
  Cytosine <=> Cytidine. Cytidine + Orthophosphate <=> Cytosine + alpha-D-Ribose 1-phosphate (R02296, EC 2.4.2.2). Catalysed by purine/pyrimidine-nucleoside phosphorylase: Y013_03515.
  CMP => Cytidine. CMP + H2O <=> Cytidine + Orthophosphate (R00511, EC 3.1.3.5). Catalysed by 5'-nucleotidase: Y013_03635, Y013_17750; 5'-nucleotidase: Y013_03740; 5'/3'-nucleotidase: Y013_09680.
  CMP <=> CDP. ATP + CMP <=> ADP + CDP (R00512, EC 2.7.4.25). Catalysed by CMP/dCMP kinase: Y013_04590.
  dCMP => Deoxycytidine. dCMP + H2O <=> Deoxycytidine + Orthophosphate (R01664, EC 3.1.3.5). Catalysed by 5'-nucleotidase: Y013_03635, Y013_17750; 5'-nucleotidase: Y013_03740; 5'/3'-nucleotidase: Y013_09680.
  dCMP <=> dCDP. ATP + dCMP <=> ADP + dCDP (R01665, EC 2.7.4.25). Catalysed by CMP/dCMP kinase: Y013_04590.
  2'-Deoxy-5-hydroxymethylcytidine-5'-diphosphate => 2'-Deoxy-5-hydroxymethylcytidine-5'-triphosphate. 2'-Deoxy-5-hydroxymethylcytidine-5'-diphosphate + ATP <=> 2'-Deoxy-5-hydroxymethylcytidine-5'-triphosphate + ADP (R00139, EC 2.7.4.6). Catalysed by nucleoside-diphosphate kinase: Y013_00785.
  Deoxycytidine => Deoxyuridine. Deoxycytidine + H2O <=> Deoxyuridine + Ammonia (R02485, EC 3.5.4.5). Catalysed by cytidine deaminase: Y013_08005.
  dCTP => dUTP. dCTP + H2O <=> dUTP + Ammonia (R02325, EC 3.5.4.13). Catalysed by dCTP deaminase: Y013_11335, Y013_15455.
  Cytidine => Uridine. Cytidine + H2O <=> Uridine + Ammonia (R01878, EC 3.5.4.5). Catalysed by cytidine deaminase: Y013_08005.
  3'-UMP => Uridine. 3'-UMP + H2O <=> Uridine + Orthophosphate (R01877, EC 3.1.3.6). Catalysed by 5'/3'-nucleotidase: Y013_09680.
  3'-CMP => Cytidine. 3'-CMP + H2O <=> Cytidine + Orthophosphate (R02370, EC 3.1.3.6). Catalysed by 5'/3'-nucleotidase: Y013_09680.

Name of this pathway: Pyrimidine metabolism - Rhodococcus pyridinivorans SB3094
KEGG pathway rpy00240
Class: Metabolism > Nucleotide metabolism

[Modules complete in this genome]
  Pyrimidine ribonucleotide biosynthesis, UMP => UDP/UTP,CDP/CTP (M00052)
  Deoxyribonucleotide biosynthesis, ADP/GDP/CDP/UDP => dATP/dGTP/dCTP/dUTP (M00053)
  Pyrimidine deoxyribonucleotide biosynthesis, UDP => dTTP (M00938)
